Sec pathway in Oleidesulfovibrio alaskensis G20

Genome GCF_000012665.1 (Thermodesulfobacteriota); 7 of 9 orthologous groups present.

- SecA, Preprotein translocase subunit SecA (COG0653): DDE_RS04905 (WP_011367114.1, 864 aa)
- SecE, Preprotein translocase subunit SecE (COG0690): DDE_RS13715 (WP_011368758.1, 83 aa)
- SecG, Protein translocase subunit SecG (COG1314): DDE_RS09115 (WP_011367894.1, 109 aa)
- SecY, Preprotein translocase subunit SecY (COG0201): DDE_RS10305 (WP_011368125.1, 437 aa)
- Srp, Signal recognition particle GTPase Srp/Ffh (COG0541): DDE_RS04990 (WP_011367131.1, 512 aa)
- FtsY, Signal recognition particle GTPase FtsY (COG0552): DDE_RS02530 (WP_011366676.1, 506 aa)
- YidC, Membrane protein insertase Oxa1/YidC/SpoIIIJ (COG0706): DDE_RS11040 (WP_011368264.1, 536 aa)
Not found in this genome: SecB (COG1952), Oxa1 (COG1422)
